Succinyl-CoA degradation in Tetraodon nigroviridis

Class: Ketone metabolism. Proteins placed by automatic annotation (unreviewed entries).

Sub-pathway: acetoacetyl-CoA from succinyl-CoA
Step 1 of 1: 3-oxoacid CoA-transferase (EC 2.8.3.5). Genes: ENSTNIG00000005133.1 (H3BWY4)
  a 3-oxo acid + succinyl-CoA = a 3-oxoacyl-CoA + succinate [RHEA:24564]
